Pathway: Flagellar assembly - Flavobacterium psychrophilum CSF259-93
KEGG pathway fpc02040
Organism: Flavobacterium psychrophilum CSF259-93 (Prokaryotes > Bacteria > Bacteroidota > Flavobacterium)
Derived from the reference map by orthology, which does not show that the pathway is active here.
Class: Cellular Processes > Cell motility

## Genes
* FPSM_00064: Chemotaxis motB protein [K02557]
* FPSM_00742: RNA polymerase sigma factor rpoD [K03086]
* FPSM_02368: RNA polymerase sigma-54 factor rpoN [K03092]

## Related pathways
* Bacterial secretion system
